Organism: Homo sapiens

Components:
- INSR (Insulin receptor, UniProt P06213)
- HSD11B1 (11-beta-hydroxysteroid dehydrogenase 1, UniProt P28845)
- HSD17B2 (17-beta-hydroxysteroid dehydrogenase type 2, UniProt P37059)

hu.MAP: huMAP3_04935.1
Evidence: machine learning method evidence used in automatic assertion (ECO:0008004)

Complex: Predicted complex HSD11B1-HSD17B2-INSR
Complex Portal accession: CPX-15356